# Chloroalkane and chloroalkene degradation - Mycolicibacterium vaccae
KEGG pathway mvq00625
Organism: Mycolicibacterium vaccae (Prokaryotes > Bacteria > Actinomycetota > Mycolicibacterium)
Derived from the reference map by orthology, which does not show that the pathway is active here.
Class: Metabolism > Xenobiotics biodegradation and metabolism

[Reactions]
  Chloroacetaldehyde => Chloroacetic acid. Chloroacetaldehyde + NAD+ + H2O <=> Chloroacetic acid + NADH + H+ (R05286, EC 1.2.1.3). Catalysed by aldehyde dehydrogenase (NAD+): MYVA_1905, MYVA_0102, MYVA_5039, MYVA_4771, MYVA_1655, MYVA_1795, MYVA_2144, aldA_2 (MYVA_2088), aldA1 (MYVA_3720), aldA2 (MYVA_3735), MYVA_3950, MYVA_0249, MYVA_0314.
  Chloroacetic acid => Glycolate. Chloroacetic acid + H2O <=> Glycolate + Hydrochloric acid (R05287, EC 3.8.1.2). Catalysed by 2-haloacid dehalogenase: MYVA_0105.
  trans-3-Chloro-2-propene-1-ol => trans-3-Chloroallyl aldehyde. trans-3-Chloro-2-propene-1-ol + NAD+ <=> trans-3-Chloroallyl aldehyde + NADH + H+ (R05233, EC 1.1.1.1). Catalysed by alcohol dehydrogenase: MYVA_0506; S-(hydroxymethyl)glutathione dehydrogenase / alcohol dehydrogenase: MYVA_5046; alcohol dehydrogenase, propanol-preferring: adhA (MYVA_3003), adhX (MYVA_1218), adh2 (MYVA_5929).
  trans-3-Chloroallyl aldehyde => trans-3-Chloroacrylic acid. trans-3-Chloroallyl aldehyde + H2O <=> trans-3-Chloroacrylic acid + 2 H+ (R05237, EC 1.2.1.3). Catalysed by aldehyde dehydrogenase (NAD+): MYVA_1905, MYVA_0102, MYVA_5039, MYVA_4771, MYVA_1655, MYVA_1795, MYVA_2144, aldA_2, aldA1, aldA2, MYVA_3950, MYVA_0249, MYVA_0314.
  cis-3-Chloro-2-propene-1-ol => cis-3-Chloroallyl aldehyde. cis-3-Chloro-2-propene-1-ol + NAD+ <=> cis-3-Chloroallyl aldehyde + NADH + H+ (R05234, EC 1.1.1.1). Catalysed by alcohol dehydrogenase: MYVA_0506; S-(hydroxymethyl)glutathione dehydrogenase / alcohol dehydrogenase: MYVA_5046; alcohol dehydrogenase, propanol-preferring: adhA, adhX, adh2.
  cis-3-Chloroallyl aldehyde => cis-3-Chloroacrylic acid. cis-3-Chloroallyl aldehyde + H2O <=> cis-3-Chloroacrylic acid + 2 H+ (R05238, EC 1.2.1.3). Catalysed by aldehyde dehydrogenase (NAD+): MYVA_1905, MYVA_0102, MYVA_5039, MYVA_4771, MYVA_1655, MYVA_1795, MYVA_2144, aldA_2, aldA1, aldA2, MYVA_3950, MYVA_0249, MYVA_0314.
